A KEGG organism pathway
Organism: Microbacterium testaceum (Prokaryotes > Bacteria > Actinomycetota > Microbacterium)
Genes are placed on KEGG's reference pathway by orthology. The organism may not use every step.

[Reactions]
L-Glutamate => L-Glutamyl 5-phosphate. ATP + L-Glutamate <=> ADP + L-Glutamyl 5-phosphate (R00239, EC 2.7.2.11). Catalysed by glutamate 5-kinase: proB (MTES_3356).
L-Glutamyl 5-phosphate => L-Glutamate 5-semialdehyde. L-Glutamate 5-semialdehyde + Orthophosphate + NADP+ <=> L-Glutamyl 5-phosphate + NADPH + H+ (R03313, EC 1.2.1.41). Catalysed by glutamate-5-semialdehyde dehydrogenase: proA (MTES_3357).

Name of this pathway: Carbapenem biosynthesis - Microbacterium testaceum
KEGG pathway mts00332
Class: Metabolism > Biosynthesis of other secondary metabolites
